Vesicle trafficking > endocytic trafficking > Retromer-mediated protein recycling > Retromer complex
Lupinus albus, MapMan bin assignment (PLAZA 5.0)

Identifier: 22.4.2.1
Parent bin: Vesicle trafficking > endocytic trafficking > Retromer-mediated protein recycling
Child terms with annotated genes: Vesicle trafficking > endocytic trafficking > Retromer-mediated protein recycling > Retromer complex > component VPS35 (3); Vesicle trafficking > endocytic trafficking > Retromer-mediated protein recycling > Retromer complex > component VPS29 (1); Vesicle trafficking > endocytic trafficking > Retromer-mediated protein recycling > Retromer complex > component VPS26 (3); Vesicle trafficking > endocytic trafficking > Retromer-mediated protein recycling > Retromer complex > component VPS26c (1)

Vesicle trafficking > endocytic trafficking > Retromer-mediated protein recycling > Retromer complex > component VPS35 (3):
- Lalb_Chr03g0033441
- Lalb_Chr05g0212241
- Lalb_Chr09g0321591

Vesicle trafficking > endocytic trafficking > Retromer-mediated protein recycling > Retromer complex > component VPS29 (1):
Lalb_Chr25g0280071

Vesicle trafficking > endocytic trafficking > Retromer-mediated protein recycling > Retromer complex > component VPS26 (3):
Lalb_Chr04g0263041 Lalb_Chr22g0351641 Lalb_Chr01g0013311

Vesicle trafficking > endocytic trafficking > Retromer-mediated protein recycling > Retromer complex > component VPS26c (1):
- Lalb_Chr24g0398171
